Organism: Weissella koreensis KACC 15510, genome GCF_000219805.1 (Bacilli); 3 of 27 orthologous groups of one pathway present.

- GspE, Type II secretion system/type IV pilus assembly ATPase GspE/PulE/PilB (COG2804): WKK_RS00715 (WP_013989134.1, 297 aa)
- GspF, Type II secretion system/type IV pilus membrane platform protein GspF/PulF/PilC (COG1459): WKK_RS00710 (WP_006845533.1, 333 aa)
- GspO, Type II secretion system/type IV prepilin peptidase GspO/PulO/PilD (COG2165): WKK_RS00705 (WP_013989133.1, 106 aa)
Not found in this genome: EpsS (COG6003), FimT (COG4970), GspC (COG3031), GspD (COG1450), GspL (COG4972), GspM (COG3166), GspN (COG6001), GspO (COG1989), GspS (COG6002), ComE (COG4796), PulJ (COG4795), PilO (COG3167), FimV (COG3170), PilA (COG4969), PilE (COG4968), PilF (COG3063), PilJ (COG6004), PilT (COG2805), PilV (COG4967), PilW (COG4966), PilX (COG4726), PilY1 (COG3419), PilX2 (COG6006), PilY2 (COG6005)

Pathway or system: Type II secretion/Type IV pili.
